Photosynthesis > photophosphorylation > cyclic electron flow
Saccharum spontaneum, MapMan bin assignment (PLAZA 5.0)

Identifier: 1.1.6
Parent bin: Photosynthesis > photophosphorylation
Child terms with annotated genes: Photosynthesis > photophosphorylation > cyclic electron flow > PGR5-PGRL1 complex (10)

Photosynthesis > photophosphorylation > cyclic electron flow > PGR5-PGRL1 complex (10):
Sspon.01G0033530-1P, Sspon.02G0020360-2B, Sspon.02G0020360-3C, Sspon.02G0020360-1A, Sspon.01G0033530-2D, Sspon.01G0033530-1A, Sspon.06G0020980-1B, Sspon.06G0020980-3D, Sspon.06G0020980-2C, Sspon.02G0020360-4D
